A KEGG organism pathway
Organism: Amycolatopsis bartoniae (Prokaryotes > Bacteria > Actinomycetota > Amycolatopsis)
Derived from the reference map by orthology, which does not show that the pathway is active here.

## Reactions
  L-Glutamate => L-Glutamyl 5-phosphate. ATP + L-Glutamate <=> ADP + L-Glutamyl 5-phosphate (R00239, EC 2.7.2.11). Catalysed by glutamate 5-kinase: proB (AMYBAR_001755).
  L-Glutamyl 5-phosphate => L-Glutamate 5-semialdehyde. L-Glutamate 5-semialdehyde + Orthophosphate + NADP+ <=> L-Glutamyl 5-phosphate + NADPH + H+ (R03313, EC 1.2.1.41). Catalysed by glutamate-5-semialdehyde dehydrogenase: AMYBAR_006164.

This pathway is Carbapenem biosynthesis - Amycolatopsis bartoniae.
KEGG pathway abar00332
Class: Metabolism > Biosynthesis of other secondary metabolites

Carbapenems are broad-spectrum beta-lactam antibiotics, which are often considered as the antibiotics of last resort. A naturally occurring carbapenem, thienamycin, was first discovered in Streptomyces cattleya. This diagram shows how a simple carbapenem, carbapenem-3-carboxylate, is synthesized from malonyl-CoA and pyrroline-5-carboxylate. For structurally complex carbapenems, such as thienamycin, olivanic acid, epi-thienamycin and carbapenems of the OA-6129 group, uncertainty remains about the mechanism and timing for the inversion of the C-5 carbapenam bridgehead, the desaturation of the C-2/C-3 bond and the attachment of the C-2 and C-6 side chains.
